# ABC transporters - Celeribacter indicus
KEGG pathway cid02010
Organism: Celeribacter indicus (Prokaryotes > Bacteria > Alphaproteobacteria > Celeribacter)
Derived from the reference map by orthology, which does not show that the pathway is active here.
Class: Environmental Information Processing > Membrane transport

Interactions and regulation (reference wiring, genes placed by orthology):
- Key: -> activation, -| inhibition, => induced expression, =| repressed expression, --- binding, -+- dissociation, ..> indirect effect, -/- lost interaction, ... state change.
- Sulfate/Thiosulfate is linked to the complex of P73_1137 [cysA]/P73_1140 [cysA] + P73_1134 [cysW]/P73_1141 [cysW] + P73_1135 [cysU]/P73_1143 [cysU] + P73_1136 [cysP] (relation type not given)
- Orthophosphate is linked to the complex of P73_2561 [pstB] + P73_2562 [pstA] + P73_2563 [pstC] + P73_2564 [pstS]/P73_0265 [pstS] (relation type not given)
- Orthophosphoric monoester is linked to the complex of P73_4611 [phnC]/P73_0801 [phnC]/P73_1081 [phnC] + P73_4612 [phnE] group (P73_4612 [phnE], P73_0803 [phnE], P73_0804 [phnE], P73_1083 [phnE], P73_1084 [phnE]) + P73_4610 [phnD]/P73_0802 [phnD]/P73_1082 [phnD] (relation type not given)
- Capsular polysaccharide is linked to the complex of P73_0014 [kpsM] + P73_0018 [kpsT]/P73_3704 [kpsT] + P73_0015 [kpsE]/P73_3705 [kpsE] (relation type not given)
- Taurine is linked to the complex of tauB + P73_2082 [tauC] + P73_2084 [tauA] (relation type not given)
- Alkanesulfonate is linked to the complex of P73_1440 [ssuB] group (P73_1440 [ssuB], P73_2080 [ssuB], P73_4082 [ssuB], P73_4115 [ssuB], P73_2382 [ssuB], P73_4434 [ssuB]) + P73_2380 [ssuC] group (P73_2380 [ssuC], P73_2381 [ssuC], P73_1441 [ssuC], P73_2079 [ssuC], P73_4081 [ssuC], P73_4116 [ssuC], P73_4433 [ssuC]) + P73_2074 [ssuA] group (P73_2074 [ssuA], P73_2078 [ssuA], P73_2379 [ssuA], P73_1442 [ssuA], P73_4036 [ssuA], P73_4044 [ssuA], P73_4083 [ssuA], P73_4117 [ssuA], P73_4435 [ssuA]) (relation type not given)
- Spermidine/Putrescine is linked to the complex of P73_2218 [potA] + P73_2216 [potB] + P73_2217 [potC] + P73_2503 [potD] (relation type not given)
- Thiamine is linked to the complex of P73_0321 [thiQ] + thiP + P73_0323 [thiB] (relation type not given)
- Fe3+ is linked to the complex of P73_2048 [afuC] group (P73_2048 [afuC], P73_3418 [afuC], P73_1059 [afuC], P73_1437 [afuC], P73_2025 [afuC]) + P73_3383 [afuB] group (P73_3383 [afuB], P73_2026 [afuB], P73_2049 [afuB], P73_3918 [afuB], P73_1063 [afuB], P73_1438 [afuB]) + P73_2027 [afuA] group (P73_2027 [afuA], P73_2043 [afuA], P73_2044 [afuA], P73_2047 [afuA], P73_1062 [afuA], P73_1436 [afuA], P73_2489 [afuA]) (relation type not given)
- Molybdate is linked to the complex of P73_2642 [modC] + modB + P73_2644 [modA] (relation type not given)
- L-Amino acid is linked to the complex of P73_0689 [aapP] + P73_0688 [aapM] + P73_0687 [aapQ] + P73_0686 [aapJ] (relation type not given)
- Lipoprotein is linked to the complex of P73_3355 [lolD] + P73_3356 [lolC_E_F] (relation type not given)
- S-Methyl-L-cysteine is linked to the complex of P73_2131 [yxeO] + P73_2130 [yxeN] + P73_2129 [yxeM] (relation type not given)
- Lipopolysaccharide is linked to the complex of P73_0282 [lptB] + P73_2659 [lptG] + P73_2658 [lptF] (relation type not given)
- Heme is linked to the complex of P73_1626 [ccmA] + P73_1627 [ccmB] + P73_1628 [ccmC] (relation type not given)
- Maltose/Maltodextrin is linked to P73_4003 [malK] group (P73_4003 [malK], P73_4166 [malK], P73_4306 [malK], P73_1368 [msmX], P73_3947 [msmX], P73_4025 [msmX]) (relation type not given)
- Betaine/Choline/L-Proline is linked to the complex of P73_0932 [proV] + P73_0931 [proW] + P73_0930 [proX] (relation type not given)
- Galactose oligosaccharide/Cyclomaltodextrin/Maltodextrin is linked to P73_4003 [malK] group (relation type not given)
- L-Valine/L-Leucine/L-Isoleucine is linked to the complex of P73_2575 [livF]/P73_4440 [livF] + P73_2574 [livG]/P73_4441 [livG] + P73_2577 [livM]/P73_4438 [livM] + P73_2576 [livH]/P73_4439 [livH] + P73_2573 [livK]/P73_4442 [livK]/P73_0138 [livK] (relation type not given)
- Melibiose/Raffinose/Isomaltotriose is linked to P73_1368 [msmX]/P73_3947 [msmX]/P73_4025 [msmX] (relation type not given)
- Mannitol/D-Sorbitol is linked to the complex of P73_4003 [malK] group + P73_4307 [smoG] + P73_4308 [smoF] + P73_4309 [smoE] (relation type not given)
- D-Methionine is linked to the complex of P73_2845 [metN] + P73_2844 [metI] + P73_2843 [metQ] (relation type not given)
- Urea is linked to the complex of P73_4171 [urtE] + P73_4172 [urtD] + P73_4173 [urtC] + P73_4174 [urtB] + P73_4175 [urtA] (relation type not given)
- Sucrose/Maltose/alpha,alpha-Trehalose is linked to the complex of P73_2190 [aglE] + P73_2194 [aglK] group (P73_2194 [aglK], P73_1368 [msmX], P73_3947 [msmX], P73_4025 [msmX]) + P73_2192 [aglG] + P73_2191 [aglF] (relation type not given)
- Oligopeptide is linked to the complex of P73_4161 [oppF] + P73_4162 [oppD] + P73_4163 [oppC] + P73_4164 [oppB] + P73_4165 [oppA] (relation type not given)
- alpha,alpha-Trehalose/Maltose is linked to P73_4003 [malK]/P73_4166 [malK]/P73_4306 [malK] (relation type not given)
- Cellobiose is linked to P73_1368 [msmX]/P73_3947 [msmX]/P73_4025 [msmX] (relation type not given)
- alpha-1,5-L-Arabinobiose/alpha-1,5-L-Arabinotriose/alpha-1,5-L-Arabinotetraose is linked to P73_1368 [msmX]/P73_3947 [msmX]/P73_4025 [msmX] (relation type not given)
- Chitobiose is linked to P73_1368 [msmX]/P73_3947 [msmX]/P73_4025 [msmX] (relation type not given)
- Phospholipid is linked to the complex of P73_3403 [mlaF] + P73_3402 [mlaE] + P73_0564 [mlaC] + P73_3035 [mlaD] (relation type not given)
- Coelichelin/Fe-enterobactin is linked to the complex of P73_4149 [fagD]/P73_3988 [fagD] + P73_3987 [fepD]/P73_4148 [fepD] + P73_3985 [fepC]/P73_4146 [fepC] + P73_3986 [fepG]/P73_4147 [fepG] (relation type not given)
- D-Glucose/D-Mannose is linked to P73_1368 [msmX]/P73_3947 [msmX]/P73_4025 [msmX] (relation type not given)
- Adenosine/Inosine/Uridine is linked to the complex of P73_3843 [bmpA]/P73_3811 [bmpA] + P73_3810 [nupC]/P73_3846 [nupC] + P73_3844 [nupA]/P73_3808 [nupA] + P73_3845 [nupB]/P73_3809 [nupB] (relation type not given)
- Zinc cation is linked to the complex of P73_4302 [znuC] + P73_4303 [znuB] + P73_2256 [znuA]/P73_4300 [znuA] (relation type not given)
- Fe2+/Manganese is linked to the complex of P73_1093 [sitB] + P73_1095 [sitD] + P73_1094 [sitC] + P73_1092 [sitA] (relation type not given)
- D-Xylose is linked to the complex of P73_2890 [xylG] + P73_2891 [xylH] + P73_2892 [xylF] (relation type not given)
- AI-2/D-Ribose/D-Xylose is linked to the complex of P73_1365 [rbsA] group (P73_1365 [rbsA], P73_2412 [rbsA], P73_4508 [rbsA], P73_0231 [rbsA]) + P73_0496 [rbsC] group (P73_0496 [rbsC], P73_0498 [rbsC], P73_2411 [rbsC], P73_2420 [rbsC], P73_4409 [rbsC], P73_4411 [rbsC], P73_0229 [rbsC], P73_4507 [rbsC]) + P73_0497 [rbsB] group (P73_0497 [rbsB], P73_1364 [rbsB], P73_2413 [rbsB], P73_2421 [rbsB], P73_4410 [rbsB], P73_0230 [rbsB], P73_4506 [rbsB]) (relation type not given)
- Biotin is linked to the complex of P73_1471 [bioN] + P73_1472 [bioM] + P73_1473 [bioY]/P73_2825 [bioY] (relation type not given)
- D-Rhamnose is linked to the complex of P73_1662 [rhaT] + P73_1664 [rhaQ] + P73_1663 [rhaP] + P73_1661 [rhaS] (relation type not given)
- Biotin is linked to P73_1473 [bioY]/P73_2825 [bioY] (relation type not given)
- sn-Glycerol 3-phosphate is linked to the complex of P73_3778 [ugpC] + P73_3776 [ugpE] + P73_3775 [ugpA] + P73_3774 [ugpB] (relation type not given)

Genes:
- P73_1136: sulfate ABC transporter substrate-binding protein [K02048]
- P73_1144: sulfate adenylyltransferase [K23163]
- P73_1135: sulfate ABC transporter inner membrane subunit CysT [K02046]
- P73_1143: sulfate ABC transporter, inner membrane subunit CysT [K02046]
- P73_1134: sulfate ABC transporter permease [K02047]
- P73_1141: sulfate ABC transporter permease [K02047]
- P73_1137: sulfate ABC transporter ATPase [K02045; EC 7.3.2.3]
- P73_1140: sulfate ABC transporter ATPase [K02045; EC 7.3.2.3]
- P73_2084: taurine ABC transporter periplasmic binding protein [K15551]
- P73_2082: taurine transport system permease [K15552]
- tauB (P73_2083): taurine transporter ATP-binding subunit [K10831; EC 7.6.2.7]
- P73_2074: aliphatic sulfonate ABC transporter periplasmic ligand-binding protein [K15553]
- P73_2078: aliphatic sulfonate ABC transporter periplasmic ligand-binding protein [K15553]
- P73_2379: putative sulfate ester transport system substrate-binding protein [K15553]
- P73_1442: aliphatic sulfonates family ABC transporter periplasmic ligand-binding protein [K15553]
- P73_4036: aliphatic sulfonates family ABC transporter periplasmic ligand-binding protein [K15553]
- P73_4044: ABC transporter [K15553]
- P73_4083: ABC transporter substrate-binding protein [K15553]
- P73_4117: NMT1/THI5 like domain-containing protein [K15553]
- P73_4435: nitrate/sulfonate/bicarbonate ABC transporter periplasmic protein-like protein [K15553]
- P73_2380: binding-protein-dependent transport system inner membrane protein [K15554]
- P73_2381: putative alkanesulfonate transport protein, ABC superfamily, inner membrane component [K15554]
- P73_1441: binding-protein-dependent transporter inner membrane component [K15554]
- P73_2079: aliphatic sulfonate ABC transporter permease [K15554]
- P73_4081: binding-protein-dependent transport system inner membrane protein [K15554]
- P73_4116: binding-protein-dependent transport system inner membrane protein [K15554]
- P73_4433: binding-protein-dependent transport system inner membrane protein [K15554]
- P73_1440: ABC transporter-like protein [K15555; EC 7.6.2.14]
- P73_2080: ABC transporter-like protein [K15555; EC 7.6.2.14]
- P73_4082: putative sulfonate ABC transporter ATP-binding protein [K15555; EC 7.6.2.14]
- P73_4115: ABC transporter [K15555; EC 7.6.2.14]
- P73_2382: ABC transporter [K15555; EC 7.6.2.14]
- P73_4434: ABC transporter [K15555; EC 7.6.2.14]
- P73_2644: ABC molybdate transporter, periplasmic binding protein ModA [K02020]
- modB (P73_2643): molybdate ABC transporter permease protein [K02018]
- P73_2642: molybdate ABC transporter ATP-binding protein [K02017; EC 7.3.2.5]
- P73_2027: iron(III) ABC transporter iron (III)-binding protein [K02012]
- P73_2043: ABC transporter substrate-binding protein [K02012]
- P73_2044: ABC transporter substrate-binding protein [K02012]
- P73_2047: ABC transporter substrate-binding protein [K02012]
- P73_1062: extracellular solute-binding protein [K02012]
- P73_1436: ABC-type Fe3+ transport system, substrate binding component [K02012]
- P73_2489: family 1 extracellular solute-binding protein [K02012]
- P73_3383: binding-protein-dependent transport systems inner membrane component [K02011]
- P73_2026: binding-protein-dependent transport system inner membrane protein [K02011]
- P73_2049: binding-protein-dependent transport system inner membrane protein [K02011]
- P73_3918: ABC-type Fe3+ transport system permease component [K02011]
- P73_1063: binding-protein-dependent transport system inner membrane protein [K02011]
- P73_1438: binding-protein-dependent transport system inner membrane protein [K02011]
- P73_2048: ABC transporter [K02010; EC 7.2.2.7]
- P73_3418: ABC transporter [K02010; EC 7.2.2.7]
- P73_1059: ABC transporter [K02010; EC 7.2.2.7]
- P73_1437: spermidine/putrescine ABC transporter ATPase [K02010; EC 7.2.2.7]
- P73_2025: ABC transporter [K02010; EC 7.2.2.7]
- P73_0323: thiamine-binding periplasmic protein [K02064]
- thiP (P73_0322): thiamine transporter membrane protein [K02063]
- P73_0321: ABC transporter [K02062; EC 7.6.2.15]
- P73_2503: polyamine ABC transporter substrate-binding protein [K11069]
- P73_2217: binding-protein-dependent transport system inner membrane protein [K11070]
- P73_2216: spermidine/putrescine transport system permease [K11071]
- P73_2218: polyamine ABC transporter ATP-binding protein PotG [K11072; EC 7.6.2.11]
- P73_0930: glycine betaine ABC transporter substrate-binding protein [K02002]
- P73_0931: permease [K02001]
- P73_0932: ABC transporter permease [K02000; EC 7.6.2.9]
- P73_4003: putative sugar ABC transporter, ATP-binding protein [K10111; EC 7.5.2.-]
- P73_4166: ABC transporter-like protein [K10111; EC 7.5.2.-]
- P73_4306: ABC transporter ATP-binding protein [K10111; EC 7.5.2.-]
- P73_1368: glycerol-3-phosphate transporter ATP-binding subunit [K10112; EC 7.5.2.-]
- P73_3947: ABC transporter, nucleotide binding/ATPase protein [K10112; EC 7.5.2.-]
- P73_4025: sugar ABC transporter [K10112; EC 7.5.2.-]
- P73_4309: extracellular solute-binding protein [K10227]
- P73_4308: sorbitol/mannitol transport system permease protein [K10228]
- P73_4307: ABC transporter permease y4oR [K10229]
- P73_2190: extracellular solute-binding protein [K10232]
- P73_2191: binding-protein-dependent transport system inner membrane protein [K10233]
- P73_2192: binding-protein-dependent transport system inner membrane protein [K10234]
- P73_2194: alpha-glucoside transport ATP-binding protein AglK [K10235]
- P73_0564: toluene tolerance [K07323]
- P73_3035: mce-like protein [K02067]
- P73_3402: hypothetical protein [K02066]
- P73_3403: ABC transporter [K02065]
- P73_3843: sugar ABC transporter substrate-binding protein [K07335]
- P73_3811: bmp family protein [K07335]
- P73_3845: integral inner-membrane protein [K23535]
- P73_3809: putative ABC type branched chain amino acid transport system [K23535]
- P73_3810: sugar ABC transporter permease [K23536]
- P73_3846: inner-membrane translocator [K23536]
- P73_3844: ribose import ATP-binding protein [K23537]
- P73_3808: ABC transporter [K23537]
- P73_0497: ABC transporter substrate-binding protein [K10439]
- P73_1364: ribose ABC transporter periplasmic binding protein [K10439]
- P73_2413: periplasmic binding protein/LacI transcriptional regulator [K10439]
- P73_2421: LacI family transcriptional regulator [K10439]
- P73_4410: ABC transporter substrate-binding protein [K10439]
- P73_0230: ribose ABC transporter substrate-binding protein [K10439]
- P73_4506: ABC ribose transporter, periplasmic solute-binding protein [K10439]
- P73_0496: inner-membrane translocator [K10440]
- P73_0498: ABC transporter [K10440]
- P73_2411: ABC transporter permease [K10440]
- P73_2420: ribose ABC transporter permease [K10440]
- P73_4409: ABC transporter permease [K10440]
- P73_4411: ABC transporter [K10440]
- P73_0229: sugar ABC transporter [K10440]
- P73_4507: inner-membrane translocator [K10440]
- P73_1365: ABC transporter [K10441; EC 7.5.2.7]
- P73_2412: ABC transporter related protein [K10441; EC 7.5.2.7]
- P73_4508: ABC transporter-like protein [K10441; EC 7.5.2.7]
- P73_0231: ribose ABC transporter [K10441; EC 7.5.2.7]
- P73_2892: D-xylose-binding periplasmic protein XylF [K10543]
- P73_2891: Inner-membrane translocator [K10544]
- P73_2890: xylose ABC transporter ATP-binding protein XylG [K10545; EC 7.5.2.10]
- P73_1661: rhamnose ABC transporter periplasmic rhamnose-binding protein RhaS [K10559]
- P73_1663: putative-binding-protein-dependent transport system permease [K10560]
- P73_1664: sugar ABC transporter permease [K10561]
- P73_1662: ribose import ATP-binding protein [K10562; EC 7.5.2.-]
- P73_3774: ABC transporter substrate binding protein (glycerol-3-phosphate) [K05813]
- P73_3775: ABC transporter membrane spanning protein (glycerol-3-phosphate) [K05814]
- P73_3776: ABC transporter membrane spanning protein (glycerol-3-phosphate) [K05815]
- P73_3778: ABC transporter nucleotide binding/ATPase (glycerol-3-phosphate) [K05816; EC 7.6.2.10]
- P73_2564: phosphate ABC transporter substrate-binding protein [K02040]
- P73_0265: OmpA/MotB protein [K02040]
- P73_2563: phosphate ABC transporter permease [K02037]
- P73_2562: phosphate ABC transporter permease [K02038]
- P73_2561: phosphate transporter ATP-binding protein [K02036; EC 7.3.2.1]
- P73_4610: phosphonate ABC transporter phosphate-binding periplasmic component [K02044]
- P73_0802: phosphate uptake ABC transporter periplasmic solute-binding protein [K02044]
- P73_1082: ABC transporter, phosphonate, periplasmic substrate-binding protein phnD [K02044]
- P73_4612: phosphonate ABC transporter permease protein phnE [K02042]
- P73_0803: phosphonate ABC transporter permease [K02042]
- P73_0804: phosphonate ABC transporter permease [K02042]
- P73_1083: phosphonate ABC transporter inner membrane subunit [K02042]
- P73_1084: phosphonate ABC transporter inner membrane subunit [K02042]
- P73_4611: phosphonate/organophosphate ester transporter subunit [K02041; EC 7.3.2.2]
- P73_0801: phosphonate ABC transporter ATP-binding protein [K02041; EC 7.3.2.2]
- P73_1081: phosphonate/organophosphate ester transporter subunit [K02041; EC 7.3.2.2]
- P73_0686: glutamate/glutamine/aspartate/asparagine-binding protein BztA [K09969]
- P73_0687: glutamate/glutamine/aspartate/asparagine ABC transporter permease [K09970]
- P73_0688: amino acid ABC transporter permease [K09971]
- P73_0689: ABC transporter [K09972; EC 7.4.2.1]
- P73_2129: putative amino-acid ABC transporter, periplasmic solute-binding protein [K16961]
- P73_2130: amino-acid ABC transporter, permease protein [K16962]
- P73_2131: putative amino-acid ABC transporter, ATP-binding protein [K16963]
- P73_2573: extracellular ligand-binding receptor [K01999]
- P73_4442: putative branched-chain amino acid ABC transporter, periplasmic component [K01999]
- P73_0138: ABC transporter substrate-binding protein [K01999]
- P73_2576: branched-chain amino acid ABC transporter permease [K01997]
- P73_4439: inner-membrane translocator [K01997]
- P73_2577: inner-membrane translocator [K01998]
- P73_4438: branched-chain amino acid ABC transporter permease [K01998]
- P73_2574: ABC transporter [K01995]
- P73_4441: branched chain amino acid ABC transporter ATPase [K01995]
- P73_2575: branched-chain amino acid ABC transporter ATP-binding protein LivF [K01996]
- P73_4440: amino acid ABC transporter ATP-binding protein [K01996]
- P73_2843: Lipoprotein, YaeC family [K02073]
- P73_2844: hypothetical protein [K02072]
- P73_2845: NLPA lipoprotein [K02071]
- P73_4175: branched-chain amino acid ABC transporter substrate-binding protein [K11959]
- P73_4174: branched-chain amino acid ABC transporter permease [K11960]
- P73_4173: branched-chain amino acid ABC transporter permease [K11961]
- P73_4172: ABC transporter-like protein [K11962]
- P73_4171: ABC transporter-like protein [K11963]
- P73_4165: extracellular solute-binding protein [K15580]
- P73_4164: peptide ABC transporter permease [K15581]
- P73_4163: binding-protein-dependent transport system inner membrane protein [K15582]
- P73_4162: oligopeptide/dipeptide ABC transporter ATPase [K15583]
- P73_4161: oligopeptide/dipeptide ABC transporter ATPase [K10823]
- P73_4204: oligopeptide/dipeptide uptake family ABC transporter, periplasmic substrate-binding protein [K13893]
- P73_4203: peptide ABC transporter permease [K13894]
- P73_4202: binding-protein-dependent transport system inner membrane protein [K13895]
- P73_4201: ABC peptide transporter [K13896]
- P73_4149: ferric enterobactin-binding periplasmic protein FepB [K25286]
- P73_3988: periplasmic binding protein [K25286]
- P73_3987: ferric siderophore ABC transporter membrane protein [K23186]
- P73_4148: transport system permease [K23186]
- P73_3986: transport system permease [K23187]
- P73_4147: Fe3+ siderophore ABC transporter permease [K23187]
- P73_3985: ABC-type cobalamin/Fe3+-siderophore transport system, ATPase component [K23188; EC 7.2.2.17, 7.2.2.-]
- P73_4146: ABC transporter-like protein [K23188; EC 7.2.2.17, 7.2.2.-]
- P73_2256: hypothetical protein [K09815]
- P73_4300: high-affinity zinc uptake system protein ZnuA [K09815]
- P73_4303: zinc ABC transporter permease [K09816]
- P73_4302: zinc import ATP-binding protein ZnuC [K09817; EC 7.2.2.20]
- P73_1092: Mn+2/Fe+2 ABC transporter substrate-binding protein SitA [K11604]
- P73_1094: ABC-3 protein [K11605]
- P73_1095: Mn+2/Fe+2 ABC transporter inner membrane protein SitD [K11606]
- P73_1093: Mn+2/Fe+2 ABC transporter ATPase SitB [K11607]
- P73_1473: BioY protein [K03523]
- P73_2825: BioY protein [K03523]
- P73_1471: cobalt transport protein [K16783]
- P73_1472: ABC transporter [K16784; EC 7.6.2.-]
- P73_0015: hypothetical protein [K10107]
- P73_3705: capsule polysaccharide export [K10107]
- P73_0014: ABC-2 type transporter [K09688]
- P73_0018: ABC transporter related protein [K09689; EC 7.6.2.12]
- P73_3704: capsule polysaccharide export ATP-binding protein KpsT [K09689; EC 7.6.2.12]
- P73_3356: lipoprotein releasing system transmembrane protein [K09808]
- P73_3355: ABC transporter ATP-binding protein [K09810; EC 7.6.2.-]
- P73_1628: heme exporter protein CcmC [K02195]
- P73_1627: heme exporter protein CcmB [K02194]
- P73_1626: cytochrome c biogenesis protein CcmA [K02193; EC 7.6.2.5]
- P73_2658: YjgP/YjgQ family permease [K07091]
- P73_2659: permease YjgP/YjgQ family protein [K11720]
- P73_0282: ABC transporter [K06861; EC 7.5.2.5]
- P73_4247: cell division protein FtsX [K09811]
- P73_4248: cell division ATP-binding protein FtsE [K09812]
- P73_1269: efflux ABC transporter transmembrane ATP-binding protein [K11085; EC 7.5.2.6]
- P73_2516: ABC transporter ATP-binding protein/permease [K24821]
- P73_4139: ABC transporter-like protein [K12541]
- P73_0562: type I secretion system ATPase [K12536]
- P73_1012: cysteine/glutathione ABC transporter membrane/ATP-binding component [K16012]
- P73_1013: cysteine ABC transporter ATP-binding protein/permease CydD [K16013]
